One subsystem of EMBL GEMs Sphingobacterium wenxiniae DSM 22789, a genome-scale metabolic model of Sphingobacterium wenxiniae DSM 22789: 8 reactions and 9 genes.
The model file names no subsystems; reactions are grouped by the subsystem or pathway that their identifiers have in BiGG, VMH, KEGG or MetaCyc, so a group may be only a fragment of its pathway.

1. Alanine racemase, EC 5.1.1.1
   L-Alanine <-> D-Alanine  (cytosol)
   Genes: WP_093363929.1

2. L-alanine transaminase, EC 2.6.1.2
   2-Oxoglutarate + L-Alanine <-> L-Glutamate + Pyruvate  (cytosol)
   Genes: WP_093363259.1 or WP_093365049.1

3. Aspartate transaminase, EC 2.6.1.1
   2-Oxoglutarate + L-Aspartate <-> L-Glutamate + Oxaloacetate  (cytosol)
   Genes: WP_093363259.1 or WP_093363360.1 or WP_093365049.1

4. L-asparaginase, EC 3.5.1.38
   L-Asparagine + H2O -> L-Aspartate + Ammonium  (periplasm)
   Genes: WP_093367422.1

5. L-asparaginase, EC 3.5.1.38
   L-Asparagine + H2O -> L-Aspartate + Ammonium  (cytosol)
   Genes: WP_093363403.1 or WP_093367422.1

6. Asparagine synthase (glutamine-hydrolysing), EC 6.3.5.4
   L-Aspartate + ATP + L-Glutamine + H2O -> AMP + L-Asparagine + L-Glutamate + H+ + Diphosphate  (cytosol)
   Genes: WP_093365306.1

7. Asparagine synthetase, EC 6.3.1.1
   L-Aspartate + ATP + Ammonium -> AMP + L-Asparagine + H+ + Diphosphate  (cytosol)
   Genes: WP_093363254.1

8. L-aspartate oxidase, EC 1.4.3.2
   L-Aspartate + H2O + O2 -> Hydrogen peroxide + Ammonium + Oxaloacetate  (cytosol)
   Genes: WP_093364915.1

Subsystem: Alanine and Aspartate Metabolism